Borrelia miyamotoi Izh-5

Carbohydrate-active enzymes of this genome, by CAZy family (locus or protein name [GenBank protein]).
Taxonomy ID: 47466
Lineage: cellular organisms; Bacteria; Pseudomonadati; Spirochaetota; Spirochaetia; Spirochaetales; Borreliaceae; Borrelia
Glycoside Hydrolases (GH) in 7 proteins; GlycosylTransferases (GT) in 5 proteins; Carbohydrate Esterases (CE) in 1 proteins; Carbohydrate-Binding Modules (CBM) in 3 proteins

GH3 (2): CNO10_01180 [ATQ19456.2]; CNO10_04250 [WCL22134.1]
GH23 (1): CNO10_02970 [ATQ20026.1]
GH63 (1): CNO10_02400 [ATQ19657.1]
GH77 (1): CNO10_03460 (MalQ) [ATQ19846.1]
GH170 (1): CNO10_04260 [ATQ20043.1]
GHnc (1): CNO10_01630 [ATQ19528.1]
GT4 (1): CNO10_02010 [ATQ19594.1]
GT28 (1): CNO10_00410 (MurG) [ATQ19326.1]
GT51 (1): CNO10_00595 [ATQ19356.1]
GT119 (2): CNO10_00660 [ATQ19367.1]; CNO10_02755 (FtsW) [ATQ20022.1]
CE9 (1): CNO10_03525 (NagA) [ATQ19857.1]
CBM50 (1): CNO10_00435 [ATQ19331.1]
CBM50+CBM50 (1): CNO10_02955 [ATQ19762.1]
CBM50+CBM50+CBM50+CBM50+CBM50 (1): CNO10_01150 [ATQ19451.2]